Pathway: O-Antigen nucleotide sugar biosynthesis - Kushneria konosiri
KEGG pathway kus00541
Organism: Kushneria konosiri (Prokaryotes > Bacteria > other Gammaproteobacteria > Kushneria)
Genes are placed on KEGG's reference pathway by orthology. The organism may not use every step.
Class: Metabolism > Glycan biosynthesis and metabolism

[dTDP-L-Rha biosynthesis, Glc-1P => dTDP-L-Rha (module M00793, partly present)]
1. D-Glucose 1-phosphate => dTDP-glucose. dTTP + D-Glucose 1-phosphate <=> Diphosphate + dTDP-glucose (R02328, EC 2.7.7.24). Catalysed by glucose-1-phosphate thymidylyltransferase: B9G99_11840.
2. dTDP-glucose => dTDP-4-oxo-6-deoxy-D-glucose. dTDP-glucose <=> dTDP-4-oxo-6-deoxy-D-glucose + H2O (R06513, EC 4.2.1.46). Catalysed by dTDP-glucose 4,6-dehydratase: B9G99_11835.
3. dTDP-4-oxo-6-deoxy-D-glucose => dTDP-4-dehydro-beta-L-rhamnose. Reaction R06514. No gene is listed for this step.
4. dTDP-4-dehydro-beta-L-rhamnose => dTDP-L-rhamnose. dTDP-L-rhamnose + NADP+ <=> dTDP-4-dehydro-beta-L-rhamnose + NADPH + H+ (R02777, EC 1.1.1.133). Catalysed by dTDP-4-dehydrorhamnose reductase: B9G99_03445.

[CMP-Pse5Ac7Ac biosynthesis, UDP-GlcNAc => CMP-Pse5Ac7Ac (module M01007, partly present)]
1. UDP-N-acetyl-alpha-D-glucosamine => UDP-2-acetamido-2,6-dideoxy-beta-L-arabino-hexos-4-ulose. UDP-N-acetyl-alpha-D-glucosamine <=> UDP-2-acetamido-2,6-dideoxy-beta-L-arabino-hexos-4-ulose + H2O (R09697, EC 4.2.1.115). Catalysed by UDP-N-acetylglucosamine 4,6-dehydratase: B9G99_01690.
2. UDP-2-acetamido-2,6-dideoxy-beta-L-arabino-hexos-4-ulose => UDP-4-amino-4,6-dideoxy-N-acetyl-beta-L-altrosamine. Reaction R09825. No gene is listed for this step.
3. UDP-4-amino-4,6-dideoxy-N-acetyl-beta-L-altrosamine => UDP-2,4-bis(acetamido)-2,4,6-trideoxy-beta-L-altropyranose. Reaction R09842. No gene is listed for this step.
4. UDP-2,4-bis(acetamido)-2,4,6-trideoxy-beta-L-altropyranose => 2,4-Bis(acetamido)-2,4,6-trideoxy-beta-L-altropyranose. UDP-2,4-bis(acetamido)-2,4,6-trideoxy-beta-L-altropyranose + H2O <=> 2,4-Bis(acetamido)-2,4,6-trideoxy-beta-L-altropyranose + UDP (R09834, EC 3.6.1.57). Catalysed by UDP-2,4-diacetamido-2,4,6-trideoxy-beta-L-altropyranose hydrolase: B9G99_01675.
5. 2,4-Bis(acetamido)-2,4,6-trideoxy-beta-L-altropyranose => Pseudaminic acid. Reaction R09841. No gene is listed for this step.
6. Pseudaminic acid => CMP-pseudaminic acid. Pseudaminic acid + CTP <=> CMP-pseudaminic acid + Diphosphate (R09843, EC 2.7.7.81). Catalysed by pseudaminic acid cytidylyltransferase: B9G99_01680.

[Further reactions]
- UDP-glucose => UDP-glucuronate. UDP-glucose + H2O + 2 NAD+ <=> UDP-glucuronate + 2 NADH + 2 H+ (R00286, EC 1.1.1.22). Catalysed by UDPglucose 6-dehydrogenase: B9G99_05060, B9G99_14795.
- CDP-4-dehydro-6-deoxy-D-glucose => CDP-4-dehydro-3,6-dideoxy-D-glucose. CDP-4-dehydro-3,6-dideoxy-D-glucose + NAD+ + H2O <=> CDP-4-dehydro-6-deoxy-D-glucose + NADH + H+ (R03391, EC 1.17.1.1). Catalysed by CDP-4-dehydro-6-deoxyglucose reductase, E3: B9G99_02615.
- CDP-4-dehydro-6-deoxy-D-glucose => CDP-4-dehydro-3,6-dideoxy-D-glucose. CDP-4-dehydro-3,6-dideoxy-D-glucose + NADP+ + H2O <=> CDP-4-dehydro-6-deoxy-D-glucose + NADPH + H+ (R03392, EC 1.17.1.1). Catalysed by CDP-4-dehydro-6-deoxyglucose reductase, E3: B9G99_02615.
- D-Glucose 1-phosphate <=> UDP-glucose. UTP + D-Glucose 1-phosphate <=> Diphosphate + UDP-glucose (R00289, EC 2.7.7.9). Catalysed by UTP--glucose-1-phosphate uridylyltransferase: B9G99_14800.
- N-Acetyl-alpha-D-glucosamine 1-phosphate => UDP-N-acetyl-alpha-D-glucosamine. UTP + N-Acetyl-alpha-D-glucosamine 1-phosphate <=> Diphosphate + UDP-N-acetyl-alpha-D-glucosamine (R00416, EC 2.7.7.23). Catalysed by bifunctional UDP-N-acetylglucosamine pyrophosphorylase / glucosamine-1-phosphate N-acetyltransferase: B9G99_05710.

[Other genes on the map]
- B9G99_15130: UDP-glucose 4-epimerase GalE [K01784; EC 5.1.3.2]
- B9G99_08600: protein CapI [K08679; EC 5.1.3.6]

[Modules complete in this genome]
- CMP-KDO biosynthesis, ribulose-5P => CMP-KDO (M00063)
- ADP-LDmanHep biosynthesis, sedoheptulose-7P => ADP-LDmanHep (M00064)
